Carbohydrate-active enzymes of one genome, by CAZy family (locus or protein name [GenBank protein]).
Glycoside Hydrolases (GH) in 29 proteins; GlycosylTransferases (GT) in 43 proteins; Carbohydrate Esterases (CE) in 7 proteins; Carbohydrate-Binding Modules (CBM) in 11 proteins

GH1
  MHI65_002897 (fragment) [WCJ82827.1]
  MHI65_001244 [WCJ82172.1]
GH4
  MHI65_000322 [WCJ81293.1]
  MHI65_000302 [WCJ81274.1]
  MHI65_003462 [WCJ80723.1]
  MHI65_000312 [WCJ81284.1]
GH13
  MHI65_001693 [WCJ82604.1]
  MHI65_002009 (TreC) [WCJ79364.1]
GH14+CBM20
  MHI65_001245 [WCJ82173.1]
GH18
  MHI65_002901 [WCJ80212.1]
  MHI65_001613 (fragment) [WCJ82525.1]
  MHI65_000816 [WCJ81766.1]
GH18+CBM5+CBM5
  MHI65_001135 [WCJ82066.1]
GH23
  MHI65_003100 [WCJ80398.1]
  MHI65_003374 [WCJ80636.1]
GH25
  MHI65_003907 [WCJ83021.1]
GH30
  MHI65_001242 [WCJ82170.1]
GH73
  MHI65_003202 [WCJ80496.1]
  MHI65_001782 [WCJ82686.1]
GH113
  MHI65_001343 [WCJ82267.1]
GH170
  MHI65_003456 [WCJ80717.1]
  MHI65_001392 [WCJ82313.1]
GHnc
  MHI65_000675 [WCJ81629.1]
  MHI65_001439 [WCJ82354.1]
  MHI65_003200 [WCJ80494.1]
  MHI65_002852 [WCJ80165.1]
GT2
  MHI65_002779 [WCJ80092.1]
  MHI65_002075 [WCJ79424.1]
  MHI65_002078 [WCJ79427.1]
  MHI65_002780 [WCJ80093.1]
  MHI65_001813 [WCJ82715.1]
  MHI65_002101 [WCJ79449.1]
  MHI65_002612 [WCJ79930.1]
  MHI65_001341 [WCJ82265.1]
  MHI65_002777 [WCJ80090.1]
  MHI65_002796 [WCJ80109.1]
  MHI65_003217 [WCJ80511.1]
  MHI65_002781 [WCJ80094.1]
  MHI65_002691 [WCJ80005.1]
  MHI65_002074 [WCJ82807.1]
  MHI65_002799 [WCJ80112.1]
  MHI65_000330 [WCJ81301.1]
GT2+GT4
  MHI65_002102 [WCJ79450.1]
GT4
  MHI65_003729 [WCJ80958.1]
  MHI65_003191 [WCJ80485.1]
  MHI65_003189 [WCJ80483.1]
  MHI65_002771 [WCJ80084.1]
  MHI65_000136 [WCJ81123.1]
  MHI65_002778 [WCJ80091.1]
  MHI65_000131 [WCJ81118.1]
  MHI65_003186 [WCJ80480.1]
  MHI65_003187 [WCJ80481.1]
GT26
  MHI65_003182 [WCJ80476.1]
GT28
  MHI65_002830 [WCJ80143.1]
  MHI65_000148 [WCJ81135.1]
GT51
  MHI65_003173 [WCJ80467.1]
GT84+GH189+GH94
  MHI65_003434 [WCJ80695.1]
GT100
  MHI65_002758 [WCJ80071.1]
GT111
  MHI65_002759 [WCJ80072.1]
GT119
  MHI65_003506 [WCJ80760.1]
  MHI65_001550 (SpovE) [WCJ82462.1]
  MHI65_000720 (RodA) [WCJ81674.1]
  MHI65_003083 (RodA) [WCJ80384.1]
GT121
  MHI65_003188 [WCJ80482.1]
GT132
  MHI65_003193 [WCJ80487.1]
GTnc
  MHI65_002756 [WCJ80069.1]
  MHI65_002773 (PseG) [WCJ80086.1]
  MHI65_003192 [WCJ80486.1]
CE4
  MHI65_000248 [WCJ81226.1]
  MHI65_003181 (PdaA) [WCJ80475.1]
  MHI65_002870 [WCJ80183.1]
  MHI65_000381 [WCJ81350.1]
  MHI65_003253 (PdaB) [WCJ80541.1]
  MHI65_002847 [WCJ80160.1]
CE9
  MHI65_002903 (NagA) [WCJ80214.1]
CBM5
  MHI65_002111 [WCJ79458.1]
CBM12
  MHI65_001979 [WCJ79335.1]
  MHI65_001612 [WCJ82524.1]
CBM13+CBM13
  MHI65_003846 [WCJ82962.1]
CBM50
  MHI65_001771 (SafA) [WCJ82675.1]
  MHI65_000140 [WCJ81127.1]
  MHI65_001419 [WCJ82338.1]
  MHI65_002433 [WCJ79760.1]
CBM50+CBM50+GH18
  MHI65_001253 [WCJ82181.1]

Name of this entry: Clostridium botulinum PA9508B.